Organism: Eucalyptus grandis
Source: MapMan bin assignment (PLAZA 5.0)

Genes assigned to this bin (1):
- LOC104449969 (protein HOTHEAD)

MapMan bin: Cell wall organisation > cutin and suberin > cuticular lipid formation > omega-hydroxy fatty acyl dehydrogenase
Identifier: 21.9.1.4
Parent bin: Cell wall organisation > cutin and suberin > cuticular lipid formation
